Organism: Rattus norvegicus

Inferred computationally, by protein orthology, from the curated human pathway; names of forms and residue numbers follow that pathway's proteins.

Steps, following the curated links (steps without a link are placed after those that make their inputs):

(1) CLEC4E binds alpha-mannan and trehalose-6-6'-dimycolate
Inputs: TDM,alpha-mannan + CLEC4E:FCER1G dimer
Outputs: CLEC4E:FCER1G dimer:TDM,alpha-mannan
Compartment: plasma membrane
Where:
  TDM,alpha-mannan = any of TDM, mannan
  TDM = trehalose 6,6'-dimycolate
  CLEC4E:FCER1G dimer = complex of FCERIG dimer, CLEC4E
  FCERIG dimer = complex of 2 FCER1G
  CLEC4E:FCER1G dimer:TDM,alpha-mannan = complex of TDM,alpha-mannan, CLEC4E:FCER1G dimer
PMID: 18490740, 10528209, 19665392, 20164423, 18776906, 19171887
Leads to: step 2

(2) LYN and FYN phosphorylate FCER1G in CLEC6A:FCERG and CLEC4E:FCERG
Inputs: 2 ATP [cytosol] + pathogens:CLEC6A,CLEC4E:FCER1G dimer [plasma membrane]
Outputs: pathogens:CLEC6A,CLEC4E:p-Y65,Y76-FCER1G dimer [plasma membrane] + 2 ADP [cytosol]
Catalyst: FYN, LYN [cytosol], protein tyrosine kinase activity (EC 2.7.10.2)
Where:
  pathogens:CLEC6A,CLEC4E:FCER1G dimer = any of CLEC4E:FCER1G dimer:TDM,alpha-mannan, CLEC6A:FCER1G dimer:alpha-mannan
  CLEC6A:FCER1G dimer:alpha-mannan = complex of mannan, CLEC6A:FCER1G dimer
  CLEC6A:FCER1G dimer = complex of FCERIG dimer, Clec6a-ps1(1-209)
  pathogens:CLEC6A,CLEC4E:p-Y65,Y76-FCER1G dimer = any of CLEC4E:p-Y65,Y76-FCER1G dimer:TDM,alpha-mannan, CLEC6A:p-Y65,Y76-FCER1G dimer:alpha-mannan
  CLEC4E:p-Y65,Y76-FCER1G dimer:TDM,alpha-mannan = complex of TDM,alpha-mannan, CLEC4E:p-Y65,Y76-FCER1G dimer
  CLEC4E:p-Y65,Y76-FCER1G dimer = complex of CLEC4E, p-Y65,Y76-FCER1G dimer
  p-Y65,Y76-FCER1G dimer = complex of 2 phospho-Fcer1g
  phospho-Fcer1g: with O4'-phospho-L-tyrosine at 65, O4'-phospho-L-tyrosine at 76
  CLEC6A:p-Y65,Y76-FCER1G dimer:alpha-mannan = complex of mannan, CLEC6A:p-Y65,Y76-FCER1G dimer
  CLEC6A:p-Y65,Y76-FCER1G dimer = complex of Clec6a-ps1(1-209), p-Y65,Y76-FCER1G dimer
  FYN, LYN = any of Fyn, Lyn
PMID: 11110698, 17050534, 18776906
Leads to: step 3

(3) SYK binds to p-Y65,Y76-FCER1G
Inputs: SYK [cytosol] + pathogens:CLEC6A,CLEC4E:p-Y65,Y76-FCER1G dimer [plasma membrane]
Outputs: pathogens:CLEC6A,CLEC4E:p-Y65,Y76-FCER1G dimer:SYK [plasma membrane]
Where:
  pathogens:CLEC6A,CLEC4E:p-Y65,Y76-FCER1G dimer:SYK = complex of SYK, pathogens:CLEC6A,CLEC4E:p-Y65,Y76-FCER1G dimer
PMID: 17050534, 18776906, 23606632
Leads to: step 4

(4) SYK autophosphorylates
Inputs: 6 ATP [cytosol] + pathogens:CLEC6A,CLEC4E:p-Y65,Y76-FCER1G dimer:SYK [plasma membrane]
Outputs: pathogens:CLEC6A,CLEC4E:p-Y65,Y76-FCER1G dimer:p-6Y-SYK [plasma membrane] + 6 ADP [cytosol]
Catalyst: pathogens:CLEC6A,CLEC4E:p-Y65,Y76-FCER1G dimer:SYK [plasma membrane], protein tyrosine kinase activity (active unit: p-6Y-SYK (Syk)) (EC 2.7.10.2)
Where:
  pathogens:CLEC6A,CLEC4E:p-Y65,Y76-FCER1G dimer:p-6Y-SYK = complex of p-6Y-SYK (Syk), pathogens:CLEC6A,CLEC4E:p-Y65,Y76-FCER1G dimer
  p-6Y-SYK (Syk): with O4'-phospho-L-tyrosine at 348, O4'-phospho-L-tyrosine at 352, O4'-phospho-L-tyrosine at 525, O4'-phospho-L-tyrosine at 526, O4'-phospho-L-tyrosine at 131, O4'-phospho-L-tyrosine at 323
PMID: 9857068, 11481033, 9042338, 12417718, 18818202

(5) SYK phosphorylates PLCG2 in p-6Y-SYK:p-Y65,Y76-FCER1G:PLCG2
Inputs: pathogens:CLEC6A,CLEC4E:p-Y65,Y76-FCER1G dimer:p-6Y-SYK:PLCG2 [plasma membrane] + 2 ATP [cytosol]
Outputs: pathogens:CLEC6A,CLEC4E:p-Y65,Y76-FCER1G dimer:p-6Y-SYK:p-Y753,Y759-PLCG2 [plasma membrane] + 2 ADP [cytosol]
Catalyst: pathogens:CLEC6A,CLEC4E:p-Y65,Y76-FCER1G dimer:p-6Y-SYK:PLCG2 [plasma membrane], protein tyrosine kinase activity (active unit: p-6Y-SYK (Syk)) (EC 2.7.10.2)
Where:
  pathogens:CLEC6A,CLEC4E:p-Y65,Y76-FCER1G dimer:p-6Y-SYK:PLCG2 = complex of pathogens:CLEC6A,CLEC4E:p-Y65,Y76-FCER1G dimer:p-6Y-SYK, PLCG2
  pathogens:CLEC6A,CLEC4E:p-Y65,Y76-FCER1G dimer:p-6Y-SYK:p-Y753,Y759-PLCG2 = complex of pathogens:CLEC6A,CLEC4E:p-Y65,Y76-FCER1G dimer:p-6Y-SYK, phospho-Plcg2 {O4'-phospho-L-tyrosine at 753, O4'-phospho-L-tyrosine at 759}
PMID: 22041900, 14656219
Leads to: step 6

(6) PLCG2 translocates from cytosol to plasma membrane
Inputs: pathogens:CLEC6A,CLEC4E:p-Y65,Y76-FCER1G dimer:p-6Y-SYK:p-Y753,Y759-PLCG2
Outputs: pathogens:CLEC6A,CLEC4E:p-Y65,Y76-FCER1G dimer:p-6Y-SYK + phospho-Plcg2 {O4'-phospho-L-tyrosine at 753, O4'-phospho-L-tyrosine at 759}
Compartment: plasma membrane
PMID: 11395409, 11606584, 8972730

(7) CLEC4D binds mycobacterial trehalose-6,6'-dimycolate (TDM)
Inputs: TDM + CLEC4D:FCER1G dimer
Outputs: CLEC4D:FCER1G dimer:TDM
Compartment: plasma membrane
Where:
  CLEC4D:FCER1G dimer = complex of CLEC4D, FCERIG dimer
  CLEC4D:FCER1G dimer:TDM = complex of TDM, CLEC4D:FCER1G dimer
PMID: 23602766

Members (8): Clec4d, Clec4e, Clec6a-ps1, Fcer1g, Fyn, Lyn, Plcg2, Syk

Name of the pathway: Dectin-2 family
Reactome R-RNO-5621480

Parent pathway: C-type lectin receptors (CLRs)

PMID: 19665392, 19521399, 23606632